# Proteasome - Methanocella paludicola
KEGG pathway mpd03050
Organism: Methanocella paludicola (Prokaryotes > Archaea > Methanobacteriota > Methanocella)
Projected from a reference pathway through KEGG orthologs, so not all of it need apply to this organism.
Class: Genetic Information Processing > Folding, sorting and degradation

The proteasome is a protein-destroying apparatus involved in many essential cellular functions, such as regulation of cell cycle, cell differentiation, signal transduction pathways, antigen processing for appropriate immune responses, stress signaling, inflammatory responses, and apoptosis. It is capable of degrading a variety of cellular proteins in a rapid and timely fashion and most substrate proteins are modified by ubiquitin before their degradation by the proteasome. The proteasome is a large protein complex consisting of a proteolytic core called the 20S particle and ancillary factors that regulate its activity in various ways. The most common form is the 26S proteasome containing one 20S core particle and two 19S regulatory particles that enable the proteasome to degrade ubiquitinated proteins by an ATP-dependent mechanism. Another form is the immunoproteasome containing two 11S regulatory particles, PA28 alpha and PA28 beta, which are induced by interferon gamma under the conditions of intensified immune response. Other regulatory particles include PA28 gamma and PA200. Although PA28 gamma also belongs to a family of activators of the 20S proteasome, it is localized within the nucleus and forms a homoheptamer. PA28 gamma has been implicated in the regulation of cell cycle progression and apoptosis. PA200 has been identified as a large nuclear protein that stimulates proteasomal hydrolysis of peptides.

Genes
* pan-1 (MCP_0253): proteasome-activating nucleotidase [K03420]
* pan-2 (MCP_1002): proteasome-activating nucleotidase [K03420]
* psmA (MCP_2630): proteasome alpha subunit [K03432; EC 3.4.25.1]
* psmB (MCP_2399): proteasome subunit beta [K03433; EC 3.4.25.1]
